Pyridoxal 5'-phosphate salvage in Xanthomarina gelatinilytica

Class: Cofactor metabolism. Proteins placed by automatic annotation (unreviewed entries).

Sub-pathway: pyridoxal 5'-phosphate from pyridoxine 5'-phosphate
Step 1 of 1: pyridoxal 5'-phosphate synthase (EC 1.4.3.5). Genes: pdxH (D778_01367, M7MCS1)
  pyridoxine 5'-phosphate + O2 = pyridoxal 5'-phosphate + H2O2 [RHEA:15149]
  pyridoxamine 5'-phosphate + O2 + H2O = pyridoxal 5'-phosphate + H2O2 + NH4(+) [RHEA:15817]
